A KEGG organism pathway
Organism: Streptomyces reticuli (Prokaryotes > Bacteria > Actinomycetota > Streptomyces)
Derived from the reference map by orthology, which does not show that the pathway is active here.

## Reaction sequence 1 (genes listed for only part of it)
Step 1: L-Tyrosine <=> 3-(4-Hydroxyphenyl)pyruvate. L-Tyrosine + 2-Oxoglutarate <=> 3-(4-Hydroxyphenyl)pyruvate + L-Glutamate (R00734, EC 2.6.1.1, 2.6.1.9). Catalysed by aspartate aminotransferase: TUE45_05187, TUE45_06905; histidinol-phosphate aminotransferase: cobD_2 (TUE45_02338), hisC (TUE45_02579), pat_1 (TUE45_03773), hisC2 (TUE45_pSRc_0466).
Step 2: 3-(4-Hydroxyphenyl)pyruvate => Homogentisate. 3-(4-Hydroxyphenyl)pyruvate + Oxygen <=> Homogentisate + CO2 (R02521, EC 1.13.11.27). Catalysed by 4-hydroxyphenylpyruvate dioxygenase: hpd (TUE45_03520).
Step 3: Homogentisate => 4-Maleylacetoacetate. Homogentisate + Oxygen <=> 4-Maleylacetoacetate (R02519, EC 1.13.11.5). Catalysed by homogentisate 1,2-dioxygenase: hmgA (TUE45_02178).
Step 4: 4-Maleylacetoacetate => 4-Fumarylacetoacetate. Reaction R03181. No gene is listed for this step.
Step 5: 4-Fumarylacetoacetate => Acetoacetate + Fumarate. Acetoacetate + Fumarate <=> 4-Fumarylacetoacetate + H2O (R01364, EC 3.7.1.2). Catalysed by fumarylacetoacetase: TUE45_05134.

## Further reactions
  5-Carboxymethyl-2-hydroxymuconate <=> 5-Carboxy-2-oxohept-3-enedioate (R04379, EC 5.3.3.10). Catalysed by 5-carboxymethyl-2-hydroxymuconate isomerase: TUE45_02764.
  L-Tyrosine => 3,4-Dihydroxy-L-phenylalanine. L-Tyrosine + Oxygen <=> 3,4-Dihydroxy-L-phenylalanine + H2O (R00731, EC 1.14.18.1). Catalysed by tyrosinase: melC2_1 (TUE45_00932), melC2_2 (TUE45_03314).
  3,4-Dihydroxyphenylacetaldehyde => 3,4-Dihydroxyphenylacetate. 3,4-Dihydroxyphenylacetaldehyde + NAD+ + H2O <=> 3,4-Dihydroxyphenylacetate + NADH + H+ (R03300, EC 1.2.1.5). Catalysed by aldehyde dehydrogenase (NAD(P)+): TUE45_pSRTUE45c_0442 (TUE45_pSRc_0442).
  3,4-Dihydroxyphenylacetaldehyde => 3,4-Dihydroxyphenylacetate. 3,4-Dihydroxyphenylacetaldehyde + NADP+ + H2O <=> 3,4-Dihydroxyphenylacetate + NADPH + H+ (R03302, EC 1.2.1.5). Catalysed by aldehyde dehydrogenase (NAD(P)+): TUE45_pSRTUE45c_0442.
  5,6-Dihydroxyindole => Indole-5,6-quinone. 2 5,6-Dihydroxyindole + Oxygen <=> 2 Indole-5,6-quinone + 2 H2O (R04884, EC 1.14.18.1). Catalysed by tyrosinase: melC2_1, melC2_2.
  Tyramine => 4-Hydroxyphenylacetaldehyde. Tyramine + H2O + Oxygen <=> 4-Hydroxyphenylacetaldehyde + Ammonia + Hydrogen peroxide (R02382, EC 1.4.3.21). Catalysed by primary-amine oxidase: maoII (TUE45_06711).
  4-Hydroxyphenylacetaldehyde <=> 4-Hydroxyphenylacetate. 4-Hydroxyphenylacetaldehyde + NAD+ + H2O <=> 4-Hydroxyphenylacetate + NADH + H+ (R02695, EC 1.2.1.5). Catalysed by aldehyde dehydrogenase (NAD(P)+): TUE45_pSRTUE45c_0442.
  Maleylpyruvate <=> 3-Fumarylpyruvate (R03868, EC 5.2.1.4). Catalysed by maleylpyruvate isomerase: TUE45_02455.
  4-Hydroxyphenylacetaldehyde <=> 4-Hydroxyphenylacetate. 4-Hydroxyphenylacetaldehyde + NADP+ + H2O <=> 4-Hydroxyphenylacetate + NADPH + H+ (R02697, EC 1.2.1.5). Catalysed by aldehyde dehydrogenase (NAD(P)+): TUE45_pSRTUE45c_0442.
  4-Hydroxyphenylacetaldehyde => 4-Hydroxyphenylethanol. 4-Hydroxyphenylethanol + NAD+ <=> 4-Hydroxyphenylacetaldehyde + NADH + H+ (R04304, EC 1.1.1.90). Catalysed by aryl-alcohol dehydrogenase: xylB (TUE45_pSRc_0558).
  L-Tyrosine => Dopaquinone. 3,4-Dihydroxy-L-phenylalanine + L-Tyrosine + Oxygen <=> Dopaquinone + 3,4-Dihydroxy-L-phenylalanine + H2O (R02078, EC 1.14.18.1). Catalysed by tyrosinase: melC2_1, melC2_2.
  Succinate semialdehyde => Succinate. Succinate semialdehyde + NAD+ + H2O <=> Succinate + NADH + H+ (R00713, EC 1.2.1.16). Catalysed by succinate-semialdehyde dehydrogenase / glutarate-semialdehyde dehydrogenase: gabD1 (TUE45_01595), gabD2 (TUE45_05300).
  Succinate semialdehyde => Succinate. Succinate semialdehyde + NADP+ + H2O <=> Succinate + NADPH + H+ (R00714, EC 1.2.1.16, 1.2.1.79). Catalysed by succinate-semialdehyde dehydrogenase / glutarate-semialdehyde dehydrogenase: gabD1, gabD2.
  Dopamine => 3,4-Dihydroxyphenylacetaldehyde. Dopamine + H2O + Oxygen <=> 3,4-Dihydroxyphenylacetaldehyde + Ammonia + Hydrogen peroxide (R04300, EC 1.4.3.21). Catalysed by primary-amine oxidase: maoII.
  3-Methoxy-4-hydroxyphenylacetaldehyde => Homovanillate. 3-Methoxy-4-hydroxyphenylacetaldehyde + NAD+ + H2O <=> Homovanillate + NADH + H+ (R04888, EC 1.2.1.5). Catalysed by aldehyde dehydrogenase (NAD(P)+): TUE45_pSRTUE45c_0442.
  3-Methoxy-4-hydroxyphenylacetaldehyde => Homovanillate. 3-Methoxy-4-hydroxyphenylacetaldehyde + NADP+ + H2O <=> Homovanillate + NADPH + H+ (R04889, EC 1.2.1.5). Catalysed by aldehyde dehydrogenase (NAD(P)+): TUE45_pSRTUE45c_0442.
  3,4-Dihydroxymandelaldehyde <=> 3,4-Dihydroxymandelate. 3,4-Dihydroxymandelaldehyde + NAD+ + H2O <=> 3,4-Dihydroxymandelate + NADH + H+ (R04882, EC 1.2.1.5). Catalysed by aldehyde dehydrogenase (NAD(P)+): TUE45_pSRTUE45c_0442.
  3,4-Dihydroxymandelaldehyde <=> 3,4-Dihydroxymandelate. 3,4-Dihydroxymandelaldehyde + NADP+ + H2O <=> 3,4-Dihydroxymandelate + NADPH + H+ (R04883, EC 1.2.1.5). Catalysed by aldehyde dehydrogenase (NAD(P)+): TUE45_pSRTUE45c_0442.
  3-Methoxy-4-hydroxyphenylglycolaldehyde => 3-Methoxy-4-hydroxymandelate. 3-Methoxy-4-hydroxyphenylglycolaldehyde + NAD+ + H2O <=> 3-Methoxy-4-hydroxymandelate + NADH + H+ (R04891, EC 1.2.1.5). Catalysed by aldehyde dehydrogenase (NAD(P)+): TUE45_pSRTUE45c_0442.
  3-Methoxy-4-hydroxyphenylglycolaldehyde => 3-Methoxy-4-hydroxymandelate. 3-Methoxy-4-hydroxyphenylglycolaldehyde + NADP+ + H2O <=> 3-Methoxy-4-hydroxymandelate + NADPH + H+ (R04892, EC 1.2.1.5). Catalysed by aldehyde dehydrogenase (NAD(P)+): TUE45_pSRTUE45c_0442.
  3,4-Dihydroxyphenylethyleneglycol <=> 3,4-Dihydroxymandelaldehyde. 3,4-Dihydroxyphenylethyleneglycol + NAD+ <=> 3,4-Dihydroxymandelaldehyde + NADH + H+ (R04880, EC 1.1.1.1). Catalysed by S-(hydroxymethyl)glutathione dehydrogenase / alcohol dehydrogenase: TUE45_02169, adhD_1 (TUE45_02893); acetaldehyde dehydrogenase / alcohol dehydrogenase: adhE_2 (TUE45_pSRc_0077); alcohol dehydrogenase, propanol-preferring: TUE45_pSRTUE45c_0069 (TUE45_pSRc_0069).

This pathway is Tyrosine metabolism - Streptomyces reticuli.
KEGG pathway srw00350
Class: Metabolism > Amino acid metabolism
